Carbon fixation in photosynthetic organisms in Micromonospora sp. (strain L5)
Subsystem of Path2Models BMID000000140699, a genome-scale metabolic model of Micromonospora sp. (strain L5). It holds 21 reactions and 33 genes.
The model assigns no subsystems; reactions are grouped by the KEGG pathway of their KEGG reaction, so a group may be only a fragment of its pathway. Arrows are two-way because the pipeline did not curate directions.

reaction | equation | compartment | EC | gene rule | PMID
D-fructose-1,6-bisphosphate D-glyceraldehyde-3-phosphate-lyase (glycerone-phosphate-forming) | D-fructofuranose 1,6-bisphosphate(4-) ⇌ D-glyceraldehyde 3-phosphate + glycerone phosphate | intracellular | 4.1.2.13 | ML5_0170 or MetaCyc_GHVN_174_MONOMER | -
D-glyceraldehyde-3-phosphate:NAD+ oxidoreductase (phosphorylating) | H(+) + NADH(2-) + 3-phosphonato-D-glyceroyl phosphate(4-) ⇌ D-glyceraldehyde 3-phosphate + NAD(+) + phosphate | intracellular | 1.2.1.12, 1.2.1.13, 1.2.1.59 | ML5_3966 or MetaCyc_GHVN_4022_MONOMER | -
D-glyceraldehyde-3-phosphate aldose-ketose-isomerase | glycerone phosphate ⇌ D-glyceraldehyde 3-phosphate | intracellular | 5.3.1.1 | ML5_3968 or MetaCyc_GHVN_4024_MONOMER | -
Sedoheptulose-7-phosphate:D-glyceraldehyde-3-phosphate glycolaldehyde transferase | sedoheptulose 7-phosphate(2-) + D-glyceraldehyde 3-phosphate ⇌ D-xylulose 5-phosphate(2-) + D-ribose 5-phosphate | intracellular | 2.2.1.1 | ML5_3976 or ML5_5095 or ML5_6122 or ML5_6123 or MetaCyc_GHVN_4032_MONOMER | -
D-ribose-5-phosphate aldose-ketose-isomerase | D-ribulose 5-phosphate(2-) ⇌ D-ribose 5-phosphate | intracellular | 5.3.1.20, 5.3.1.6 | ML5_3370 or MetaCyc_GHVN_3416_MONOMER | -
D-Ribulose-5-phosphate 3-epimerase | D-xylulose 5-phosphate(2-) ⇌ D-ribulose 5-phosphate(2-) | intracellular | 5.1.3.1 | ML5_2466 or MetaCyc_GHVN_2499_MONOMER | -
D-Fructose 6-phosphate:D-glyceraldehyde-3-phosphate glycolaldehyde transferase | D-xylulose 5-phosphate(2-) + D-erythrose 4-phosphate(2-) ⇌ D-glyceraldehyde 3-phosphate + beta-D-fructofuranose 6-phosphate(2-) | intracellular | 2.2.1.1 | ML5_3976 or ML5_5095 or ML5_6122 or ML5_6123 or MetaCyc_GHVN_4032_MONOMER | -
D-Xylulose 5-phosphate D-glyceraldehyde-3-phosphate-lyase (adding phosphate; acetyl-phosphate-forming) | H2O + acetyl phosphate(2-) + D-glyceraldehyde 3-phosphate ⇌ D-xylulose 5-phosphate(2-) + phosphate | intracellular | 4.1.2.22, 4.1.2.9 | ML5_1956 or MetaCyc_GHVN_1988_MONOMER | -
D-glyceraldehyde-3-phosphate:NADP+ oxidoreductase (phosphorylating) | H(+) + 3-phosphonato-D-glyceroyl phosphate(4-) + NADPH ⇌ NADP(+) + D-glyceraldehyde 3-phosphate + phosphate | intracellular | 1.2.1.13, 1.2.1.59 | ML5_3966 | -
(S)-malate:NADP+ oxidoreductase | H(+) + oxaloacetate + NADPH ⇌ NADP(+) + (S)-malate | intracellular | 1.1.1.299, 1.1.1.82 | ML5_0476 or MetaCyc_GHVN_485_MONOMER | -
(S)-malate:NAD+ oxidoreductase | H(+) + NADH(2-) + oxaloacetate ⇌ NAD(+) + (S)-malate | intracellular | 1.1.1.299, 1.1.1.37, 1.1.1.38 | ML5_0476 | -
(S)-malate:NAD+ oxidoreductase (decarboxylating) | NAD(+) + (S)-malate ⇌ NADH(2-) + CO(2) + pyruvate | intracellular | 1.1.1.38, 1.1.1.39, 1.1.1.40, 4.1.1.3 | ML5_1812 or ML5_3059 or MetaCyc_GHVN_485_MONOMER | -
phosphate:oxaloacetate carboxy-lyase (adding phosphate;phosphoenolpyruvate-forming) | H(+) + oxaloacetate + phosphate ⇌ CO(2) + H2O + phosphoenolpyruvate | intracellular | 4.1.1.31 | ML5_1124 or ML5_1097 | -
ATP:oxaloacetate carboxy-lyase (transphosphorylating;phosphoenolpyruvate-forming) | CO(2) + ADP + phosphoenolpyruvate ⇌ ATP + oxaloacetate | intracellular | 4.1.1.49 | ML5_1097 or ML5_1124 | -
(S)-Malate:NADP+ oxidoreductase(oxaloacetate-decarboxylating) | CO(2) + pyruvate + NADPH ⇌ NADP(+) + (S)-malate | intracellular | 1.1.1.38, 1.1.1.39, 1.1.1.40, 4.1.1.3 | MetaCyc_GHVN_485_MONOMER | -
ATP:pyruvate,phosphate phosphotransferase | pyruvate + ATP + phosphate ⇌ H(+) + diphosphate(3-) + AMP + phosphoenolpyruvate | intracellular | 2.7.9.1 | ML5_2503 or ML5_3487 or MetaCyc_GHVN_2536_MONOMER or MetaCyc_GHVN_3538_MONOMER | -
L-Alanine:2-oxoglutarate aminotransferase | pyruvate + L-glutamate ⇌ 2-oxoglutarate + L-alanine zwitterion | intracellular | 2.6.1.2 | ML5_6048 | -
D-Fructose-1,6-bisphosphate 1-phosphohydrolase | H2O + D-fructofuranose 1,6-bisphosphate(4-) ⇌ beta-D-fructofuranose 6-phosphate(2-) + phosphate | intracellular | 3.1.3.11 | ML5_1113 or ML5_3770 or MetaCyc_GHVN_1129_MONOMER | -
D-fructose-6-phosphate D-erythrose-4-phosphate-lyase (adding phosphate; acetyl-phosphate-forming) | H2O + D-erythrose 4-phosphate(2-) + acetyl phosphate(2-) ⇌ beta-D-fructofuranose 6-phosphate(2-) + phosphate | intracellular | 4.1.2.22, 4.1.2.9 | MetaCyc_GHVN_1988_MONOMER | -
Sedoheptulose 1,7-bisphosphate D-glyceraldehyde-3-phosphate-lyase | D-erythrose 4-phosphate(2-) + glycerone phosphate ⇌ sedoheptulose 1,7-bisphosphate(4-) | intracellular | 4.1.2.-, 4.1.2.13 | ML5_0170 | -
ATP:3-phospho-D-glycerate 1-phosphotransferase | 3-phosphonato-D-glyceroyl phosphate(4-) + ADP ⇌ 3-phospho-D-glycerate + ATP | intracellular | 2.7.2.3 | ML5_3967 or MetaCyc_GHVN_4023_MONOMER | -

Genes: ML5_0170, MetaCyc_GHVN_174_MONOMER, ML5_3966, MetaCyc_GHVN_4022_MONOMER, ML5_3968, MetaCyc_GHVN_4024_MONOMER, ML5_1113, ML5_3770, MetaCyc_GHVN_1129_MONOMER, ML5_3967, MetaCyc_GHVN_4023_MONOMER, ML5_0476, ML5_3976, ML5_5095, ML5_6122, ML5_6123, MetaCyc_GHVN_4032_MONOMER, ML5_3370, MetaCyc_GHVN_3416_MONOMER, ML5_2466, MetaCyc_GHVN_2499_MONOMER, ML5_1956, MetaCyc_GHVN_1988_MONOMER, ML5_1124, ML5_1097, ML5_2503, ML5_3487, MetaCyc_GHVN_2536_MONOMER, MetaCyc_GHVN_3538_MONOMER, ML5_1812, ML5_3059, MetaCyc_GHVN_485_MONOMER, ML5_6048